Organism: Lonicera japonica
Source: MapMan bin assignment (PLAZA 5.0)

Catalytic component POLA1 (1):
Lj7C70T9

Fork tethering component POLA2 (1):
Lj6C821T7

Primase component POLA3 (1):
Lj6A829T30

Primase component POLA4 (3):
Lj2A169G40, Lj8A194T41, Lj8C209T4

MapMan bin: Cell cycle organisation > DNA replication > elongation > DNA polymerase alpha complex
Identifier: 13.2.3.1
Parent bin: Cell cycle organisation > DNA replication > elongation
Child terms with annotated genes: Cell cycle organisation > DNA replication > elongation > DNA polymerase alpha complex > catalytic component POLA1 (1); Cell cycle organisation > DNA replication > elongation > DNA polymerase alpha complex > replication fork tethering component POLA2 (1); Cell cycle organisation > DNA replication > elongation > DNA polymerase alpha complex > primase component POLA3 (1); Cell cycle organisation > DNA replication > elongation > DNA polymerase alpha complex > primase component POLA4 (3)
